Organism: Zea mays
Source: MapMan bin assignment (MapMan store resource 537)

Genes assigned to this bin (1):
- LOC103635888 (RNA helicase aquarius)

MapMan bin: RNA processing > pre-RNA splicing > spliceosome-associated non-snRNP MOS4-associated complex (MAC) > associated components > component MAC7
Identifier: 16.1.3.2.3
Parent bin: RNA processing > pre-RNA splicing > spliceosome-associated non-snRNP MOS4-associated complex (MAC) > associated components
